# DNA damage response > nucleotide excision repair (NER) > multi-functional TFIIh complex > CAK kinase module > scaffolding subunit TFB3

Organism: Phyllostachys edulis
Source: MapMan bin assignment (PLAZA 5.0)

Genes assigned to this bin (2):
- PH02Gene12717
- PH02Gene11637

Identifier: 14.6.3.1.1
Parent bin: DNA damage response > nucleotide excision repair (NER) > multi-functional TFIIh complex > CAK kinase module
